# Enzyme classification > EC_4 lyases > EC_4.2 carbon-oxygen lyase

Organism: Zostera marina
Source: MapMan bin assignment (PLAZA 5.0)

Genes assigned to this bin (5):
Zosma01g38450, Zosma02g00630, Zosma02g06090, Zosma02g18890, Zosma03g00710

Identifier: 50.4.2
Parent bin: Enzyme classification > EC_4 lyases
